D-glucarate degradation in Devosia enhydra

Class: Carbohydrate acid metabolism. Proteins placed by automatic annotation (unreviewed entries).

Sub-pathway: 2,5-dioxopentanoate from D-glucarate
Step 2 of 2: 5-dehydro-4-deoxyglucarate dehydratase (EC 4.2.1.41). Genes: SAMN02983003_2112 (A0A1K2HYF3)
  5-dehydro-4-deoxy-D-glucarate + H(+) = 2,5-dioxopentanoate + CO2 + H2O [RHEA:24608]
